A KEGG organism pathway
Organism: Microcebus murinus (gray mouse lemur) (Eukaryotes > Animals > Mammals > Primates)
Derived from the reference map by orthology, which does not show that the pathway is active here.

Interactions and regulation (reference wiring, genes placed by orthology)
* HPSE/HPSE2 changes state to SDC1.
* SDC1 indirectly activates MAPK6/MAPK3/MAPK1 by phosphorylation.
* MAPK6/MAPK3/MAPK1 indirectly induces expression of MMP9, PLAU and PLAUR.
* MMP9 inhibits SDC1.
* ERBB2 activates GRB2.
* ERBB2 binds CD44.
* CD44 activates VAV3/VAV1/VAV2.
* CD44 binds Hyaluronic acid.
* VAV3/VAV1/VAV2 activates RAC1.
* GRB2 indirectly activates HRAS group (HRAS, KRAS, NRAS, RRAS, RRAS2, MRAS).
* HRAS group activates BRAF/RAF1/ARAF.
* BRAF/RAF1/ARAF activates MAP2K1/MAP2K2 by phosphorylation.
* MAP2K1/MAP2K2 activates MAPK6/MAPK3/MAPK1 by phosphorylation.
* SRC activates CTTN/HCLS1 by phosphorylation.
* COL1A2/COL1A1 activates ITGA2/ITGB1.
* VTN activates ITGAV/ITGB3.
* VTN binds Heparan sulfate.
* Heparan sulfate binds ITGA2/ITGB1.
* SDC1 activates ITGAV/ITGB3.
* CD44 binds CDC42 and IQGAP1.
* IQGAP1 activates MAPK6/MAPK3/MAPK1.
* MAPK6/MAPK3/MAPK1 phosphorylates ELK1 and ESR1.
* ESR1 induces expression of CCND1.
* ELK1 induces expression of CCND1.
* CDC42 activates PAK1.
* PAK1 binds FLNA and TIAM1.
* TIAM1 activates RAC1.
* RAC1 acts indirectly on PAK1.
* The complex of CDC42 + IQGAP1 binds ACTB/ACTG1.
* FN1 binds Heparan sulfate.
* FN1 activates ITGAV/ITGB5.
* Binding domain for HGF in heparin/heparan sulfate binds HGF.
* HGF activates MET.
* MET activates GAB1 and GRB2.
* BRAF/RAF1/ARAF indirectly activates MAPK6/MAPK3/MAPK1 by phosphorylation.
* GAB1 activates PIK3CA group (PIK3CA, PIK3CB, PIK3CD, PIK3R2, PIK3R3, PIK3R1).
* PIK3CA group indirectly activates AKT1/AKT3/AKT2 by phosphorylation.
* CD44 activates TIAM1, ARHGEF1 and ARHGEF12.
* ARHGEF12 activates RHOA/105881031 [RHOA].
* RHOA/105881031 [RHOA] activates PLCE1.
* PLCE1 acts indirectly on ITPR1/ITPR2/ITPR3.
* ITPR1/ITPR2/ITPR3 indirectly activates CAMK2B group (CAMK2B, CAMK2G, CAMK2D, CAMK2A).
* CAMK2B group phosphorylates FLNA.
* ARHGEF1 binds RHOA/105881031 [RHOA].
* RHOA/105881031 [RHOA] binds ROCK1/ROCK2.
* ROCK1/ROCK2 acts indirectly on ANK1/ANK2/ANK3.
* ROCK1/ROCK2 activates GAB1, SLC9A1 and PPP1CA group (PPP1CA, PPP1CC, PPP1CB, PPP1R12A, PPP1R12B, PPP1R12C, 105856600 [PPP1C], 105868044 [PPP1C]) by phosphorylation.
* ANK1/ANK2/ANK3 binds TIAM1.
* FN1 activates ITGA5/ITGB1.
* SDC1 activates WNT1.
* WNT1 activates FZD2 group (FZD2, FZD3, FZD4, FZD5, FZD8, FZD6, FZD7, FZD1, FZD9, FZD10).
* FZD2 group indirectly activates CTNNB1.
* EZR activates ACTB/ACTG1.
* CD44 binds ANK1/ANK2/ANK3.
* ANK1/ANK2/ANK3 activates ITPR1/ITPR2/ITPR3.
* CD44 binds NANOG and TWIST2/TWIST1.
* NANOG binds the complex of DDX5 + DROSHA and STAT3.
* RDX activates ACTB/ACTG1.
* MSN activates ACTB/ACTG1.
* FN1 binds Binding domain for FGF2 in heparin/heparan sulfate.
* FN1 activates SDC4.
* Binding domain for FGF2 in heparin/heparan sulfate binds FGF2.
* FGF2 activates FGFR1.
* FGFR1 activates FRS2 and PLCG1/PLCG2.
* PLCG1/PLCG2 indirectly activates PRKCA/PRKCB/PRKCG.
* FRS2 indirectly activates the complex of GRB2 + PTPN11.
* The complex of GRB2 + PTPN11 activates SOS2/SOS1.
* SOS2/SOS1 activates HRAS group.
* HRAS group indirectly activates MAPK6/MAPK3/MAPK1 by phosphorylation.
* ITGA5/ITGB1 activates SRC.
* SRC activates PTK2.
* SDC4 activates PRKCA, NUDT16L1, PXN and PTK2.
* The complex of EGFR + CAV1/CAV2/CAV3 acts indirectly on CD63.
* Binding domain for FGF2 in heparin/heparan sulfate binds HBEGF.
* FGFR1 indirectly activates MAPK6/MAPK3/MAPK1 by phosphorylation.
* HBEGF activates EGFR.
* EGFR indirectly activates MAPK6/MAPK3/MAPK1 by phosphorylation.
* GPC1 activates HBEGF and FGF2.
* DCN binds IGF1, EGFR, the complex of TLR2 + TLR4, ERBB2/ERBB3/ERBB4 and MET.
* DCN inhibits TGFB1.
* IGF1 binds IGF1R.
* IGF1R activates PIK3CA group by phosphorylation.
* PIK3CA group indirectly activates PDPK1.
* AKT1/AKT3/AKT2 indirectly activates MTOR.
* MTOR activates RPS6KB2/RPS6KB1 by phosphorylation.
* RPS6KB2/RPS6KB1 activates the complex of EIF4B + RPS6.
* PDPK1 indirectly activates RPS6KB2/RPS6KB1.
* EGFR indirectly activates CASP3/105880624 [CASP3] and MAPK6/MAPK3/MAPK1.
* MAPK6/MAPK3/MAPK1 indirectly induces expression of CDKN1A.
* ERBB2/ERBB3/ERBB4 indirectly inhibits CTNNB1, MYC and HIF1A.
* MYC induces expression of TFAP4.
* TFAP4 inhibits CDKN1A.
* CTNNB1 induces expression of VEGFA.
* HIF1A induces expression of VEGFA.
* The complex of TLR2 + TLR4 indirectly induces expression of PDCD4, TNF and IL12B.
* MET binds CBL.
* CBL indirectly inhibits MYC, CTNNB1 and HIF1A.
* CBL indirectly induces expression of TIMP3 and THBS1.
* THBS1 inhibits MMP2 and MMP9.
* MMP2 inhibits VEGFA.
* VEGFA inhibits KDR.
* MMP9 inhibits VEGFA.
* TIMP3 inhibits MMP2 and MMP9.
* Heparan sulfate binds WNT1 group (WNT1, WNT2, WNT2B, WNT3, WNT4, WNT5B, WNT5A, WNT6, WNT7A, WNT7B, WNT8A, WNT8B, WNT9A, WNT9B, WNT10A, WNT10B, WNT11, WNT16).
* WNT1 group activates FZD2 group.
* GPC3 activates IGF2 and WNT1 group.
* IGF2 activates IGF1R.
* IGF1R indirectly activates MAPK6/MAPK3/MAPK1 by phosphorylation.
* SHH/IHH binds Heparan sulfate.
* SHH/IHH activates GPC3.
* SHH/IHH dissociates from PTCH1.
* PTCH1 binds SMO.
* LUM activates FASLG.
* LUM inhibits MDM2 and TGFB2.
* FASLG activates FAS.
* TGFB2 indirectly activates SMAD2 by phosphorylation.
* MDM2 inhibits TP53.
* HSPG2 activates ITGA2/ITGB1 and VEGFA.
* HSPG2 changes state to HSPG2.
* ITGA2/ITGB1 activates PTPN6 and PRKACB/PRKACA.
* PTPN6 inhibits KDR by dephosphorylation.
* PRKACB/PRKACA activates PTK2 by phosphorylation.
* PTK2 activates MAPK13 group (MAPK13, MAPK14, MAPK11, MAPK12).
* MAPK13 group activates HSPB2 by phosphorylation.
* VEGFA activates KDR.
* Heparan sulfate binds VEGFA.

Genes
* WNT2 (105869373): protein Wnt-2 isoform X1 [K00182]
* WNT2B (105878754): protein Wnt-2b isoform X1 [K00182]
* WNT3 (105863673): proto-oncogene Wnt-3 [K00312]
* WNT4 (105873607): protein Wnt-4 isoform X1 [K00408]
* WNT5B (105861590): protein Wnt-5b isoform X1 [K00444]
* WNT5A (105864858): protein Wnt-5a isoform X1 [K00444]
* WNT6 (105857713): protein Wnt-6 isoform X1 [K00445]
* WNT7A (105864522): protein Wnt-7a isoform X1 [K00572]
* WNT7B (105867344): protein Wnt-7b isoform X1 [K00572]
* WNT8A (105862521): protein Wnt-8a isoform X3 [K00714]
* WNT8B (105873639): protein Wnt-8b isoform X1 [K00714]
* PIK3CA (105855821): phosphatidylinositol 4,5-bisphosphate 3-kinase catalytic subunit alpha isoform isoform X1 [K00922; EC 2.7.1.153]
* PIK3CB (105862660): phosphatidylinositol 4,5-bisphosphate 3-kinase catalytic subunit beta isoform isoform X1 [K00922; EC 2.7.1.153]
* PIK3CD (105886063): phosphatidylinositol 4,5-bisphosphate 3-kinase catalytic subunit delta isoform isoform X1 [K00922; EC 2.7.1.153]
* WNT9A (105878831): protein Wnt-9a isoform X1 [K01064]
* WNT9B (105881062): wingless-type MMTV integration site family, member 9 [K01064]
* WNT9B (105883515): protein Wnt-9b [K01064]
* PLCG1 (105865830): 1-phosphatidylinositol 4,5-bisphosphate phosphodiesterase gamma-1 isoform X1 [K01116; EC 3.1.4.11]
* PLAU (105868905): urokinase-type plasminogen activator [K01348; EC 3.4.21.73]
* WNT10A (105857652): protein Wnt-10a [K01357]
* WNT10B (105868496): protein Wnt-10b [K01357]
* CTSV (105855641): cathepsin L1-like [K01365; EC 3.4.22.15]
* 105857855: cathepsin L1-like [K01365; EC 3.4.22.15]
* 105881337: cathepsin L1 [K01365; EC 3.4.22.15]
* WNT11 (105860401): protein Wnt-11 [K01384]
* MMP2 (105866549): 72 kDa type IV collagenase [K01398; EC 3.4.24.24]
* MMP9 (105859286): matrix metalloproteinase-9 [K01403; EC 3.4.24.35]
* WNT16 (105867353): protein Wnt-16 [K01558]
* CTNNB1 (105874413): catenin beta-1 [K02105]
* 105880624: caspase 3 [K02187; EC 3.4.22.56]
* CASP3 (105882502): caspase-3 isoform X2 [K02187; EC 3.4.22.56]
* FZD2 (105883521): frizzled-2 [K02235]
* FZD3 (105877164): LOW QUALITY PROTEIN: frizzled-3 [K02329]
* FZD4 (105860427): frizzled-4 [K02354]
* FZD5 (105864316): frizzled-5 [K02375]
* FZD8 (105871982): LOW QUALITY PROTEIN: frizzled-8 [K02375]
* FZD6 (105882153): frizzled-6 isoform X1 [K02376]
* FZD7 (105856944): frizzled-7 [K02432]
* FZD1 (105879391): frizzled-1 [K02432]
* PIK3R2 (105855026): phosphatidylinositol 3-kinase regulatory subunit beta [K02649]
* PIK3R3 (105877483): phosphatidylinositol 3-kinase regulatory subunit gamma isoform X1 [K02649]
* PIK3R1 (105881219): phosphatidylinositol 3-kinase regulatory subunit alpha isoform X1 [K02649]
* PRKCA (105861618): protein kinase C alpha type isoform X1 [K02677; EC 2.7.11.13]
* HRAS (105874032): GTPase HRas [K02833]
* FZD9 (105858813): frizzled-9 [K02842]
* FZD10 (105872762): frizzled-10 [K02842]
* RPS6 (105874134): 40S ribosomal protein S6 [K02991]
* SOS2 (105867678): son of sevenless homolog 2 [K03099]
* SOS1 (105884529): son of sevenless homolog 1 [K03099]
* TNF (105858137): tumor necrosis factor isoform X1 [K03156]
* WNT1 (105869202): proto-oncogene Wnt-1 [K03209]
* EIF4B (105870577): eukaryotic translation initiation factor 4B isoform X1 [K03258]
* DROSHA (105856608): ribonuclease III [K03685; EC 3.1.26.3]
* PLAUR (105869466): plasminogen activator, urokinase receptor [K03985]
* PRKACB (105861780): cAMP-dependent protein kinase catalytic subunit beta isoform X2 [K04345; EC 2.7.11.11]
* PRKACA (105867963): cAMP-dependent protein kinase catalytic subunit alpha isoform X1 [K04345; EC 2.7.11.11]
* EGFR (105877217): epidermal growth factor receptor isoform X1 [K04361; EC 2.7.10.1]
* FGFR1 (105870403): fibroblast growth factor receptor 1 isoform X1 [K04362; EC 2.7.10.1]
* GRB2 (105878936): growth factor receptor-bound protein 2 [K04364]
* BRAF (105873244): serine/threonine-protein kinase B-raf isoform X1 [K04365; EC 2.7.11.1]
* RAF1 (105882676): RAF proto-oncogene serine/threonine-protein kinase isoform X1 [K04366; EC 2.7.11.1]
* MAP2K1 (105868083): dual specificity mitogen-activated protein kinase kinase 1 [K04368; EC 2.7.12.2]
* MAP2K2 (105873938): dual specificity mitogen-activated protein kinase kinase 2 [K04369; EC 2.7.12.2]
* MAPK6 (105870697): mitogen-activated protein kinase 1/3 [K04371; EC 2.7.11.24]
* MAPK3 (105871124): mitogen-activated protein kinase 3 [K04371; EC 2.7.11.24]
* MAPK1 (105877796): mitogen-activated protein kinase 1 [K04371; EC 2.7.11.24]
* ELK1 (105862174): ETS domain-containing protein Elk-1 [K04375]
* MYC (105882748): myc proto-oncogene protein isoform X1 [K04377]
* FASLG (105871667): tumor necrosis factor ligand superfamily member 6 [K04389]
* FAS (105871657): tumor necrosis factor receptor superfamily member 6 [K04390]
* RAC1 (105868254): ras-related C3 botulinum toxin substrate 1 isoform X1 [K04392]
* CDC42 (105873610): cell division control protein 42 homolog isoform X1 [K04393]
* PAK1 (105860338): serine/threonine-protein kinase PAK 1 [K04409; EC 2.7.11.1]
* FLNA (105867801): filamin-A isoform X1 [K04437]
* MAPK13 (105861389): mitogen-activated protein kinase 13 [K04441; EC 2.7.11.24]
* MAPK14 (105861390): mitogen-activated protein kinase 14 isoform X1 [K04441; EC 2.7.11.24]
* MAPK11 (105885016): mitogen-activated protein kinase 11 isoform X1 [K04441; EC 2.7.11.24]
* MAPK12 (105885017): mitogen-activated protein kinase 12 [K04441; EC 2.7.11.24]
* TP53 (105877486): cellular tumor antigen p53 [K04451]
* AKT1 (105861093): RAC-alpha serine/threonine-protein kinase isoform X1 [K04456; EC 2.7.11.1]
* AKT3 (105863738): RAC-gamma serine/threonine-protein kinase isoform X1 [K04456; EC 2.7.11.1]
* AKT2 (105876768): RAC-beta serine/threonine-protein kinase isoform X1 [K04456; EC 2.7.11.1]
* SMAD2 (105860538): mothers against decapentaplegic homolog 2 isoform X1 [K04500]
* CCND1 (105867511): G1/S-specific cyclin-D1 [K04503]
* RHOA (105874961): transforming protein RhoA [K04513]
* 105881031: transforming protein RhoA-like isoform X1 [K04513]
* ROCK1 (105860971): rho-associated protein kinase 1 isoform X1 [K04514; EC 2.7.11.39]
* CAMK2B (105858406): calcium/calmodulin-dependent protein kinase type II subunit beta isoform X1 [K04515; EC 2.7.11.17]
* CAMK2G (105868864): calcium/calmodulin-dependent protein kinase type II subunit gamma isoform X1 [K04515; EC 2.7.11.17]
* CAMK2D (105879489): calcium/calmodulin-dependent protein kinase type II subunit delta isoform X2 [K04515; EC 2.7.11.17]
* CAMK2A (105885735): calcium/calmodulin-dependent protein kinase (CaM kinase) II [K04515; EC 2.7.11.17]
* DCN (105865374): decorin [K04660]
* RPS6KB2 (105867475): ribosomal protein S6 kinase beta-2 [K04688; EC 2.7.11.1]
* RPS6KB1 (105874527): ribosomal protein S6 kinase beta-1 isoform X1 [K04688; EC 2.7.11.1]
* STAT3 (105859419): signal transducer and activator of transcription 3 isoform X1 [K04692]
* CBL (105876096): E3 ubiquitin-protein ligase CBL [K04707; EC 2.3.2.27]
* ITPR1 (105869384): LOW QUALITY PROTEIN: inositol 1,4,5-trisphosphate receptor type 1 [K04958]
* ITPR2 (105857276): inositol 1,4,5-trisphosphate receptor type 2 isoform X1 [K04959]
* ITPR3 (105861402): inositol 1,4,5-trisphosphate receptor type 3 [K04960]
* ERBB2 (105872099): receptor tyrosine-protein kinase erbB-2 [K05083; EC 2.7.10.1]
* ERBB3 (105865027): receptor tyrosine-protein kinase erbB-3 [K05084; EC 2.7.10.1]
* ERBB4 (105862314): receptor tyrosine-protein kinase erbB-4 isoform X1 [K05085; EC 2.7.10.1]
* IGF1R (105871266): insulin-like growth factor 1 receptor isoform X1 [K05087; EC 2.7.10.1]
* KDR (105867839): LOW QUALITY PROTEIN: vascular endothelial growth factor receptor 2 [K05098; EC 2.7.10.1]
* MET (105869368): hepatocyte growth factor receptor isoform X1 [K05099; EC 2.7.10.1]
* IL12B (105871571): interleukin-12 subunit beta [K05425]
* VEGFA (105875869): vascular endothelial growth factor A [K05448]
* IGF1 (105875567): insulin-like growth factor I isoform X1 [K05459]
* HGF (105879346): hepatocyte growth factor isoform X1 [K05460]
* ACTB (105868294): actin, cytoplasmic 1 [K05692]
* ACTG1 (105884969): actin, cytoplasmic 2 [K05692]
* PTPN6 (105868990): tyrosine-protein phosphatase non-receptor type 6 isoform X1 [K05697; EC 3.1.3.48]
* SRC (105866030): proto-oncogene tyrosine-protein kinase Src isoform X1 [K05704; EC 2.7.10.2]
* FN1 (105882608): fibronectin isoform X1 [K05717]
* ITGB1 (105857729): integrin beta-1 [K05719]
* PTK2 (105855154): focal adhesion kinase 1 [K05725; EC 2.7.10.2]
* VAV3 (105863975): guanine nucleotide exchange factor VAV3 isoform X2 [K05730]
* VAV1 (105869683): proto-oncogene vav isoform X1 [K05730]
* VAV2 (105880820): guanine nucleotide exchange factor VAV2 isoform X1 [K05730]
* TIAM1 (105880123): T-lymphoma invasion and metastasis-inducing protein 1 [K05731]
* SLC9A1 (105863538): sodium/hydrogen exchanger 1 isoform X1 [K05742]
* PXN (105866870): paxillin isoform X7 [K05760]
* RDX (105876134): radixin [K05762]
* MSN (105856853): moesin [K05763]
* PLCG2 (105859475): 1-phosphatidylinositol 4,5-bisphosphate phosphodiesterase gamma-2 [K05859; EC 3.1.4.11]
* PLCE1 (105872349): 1-phosphatidylinositol 4,5-bisphosphate phosphodiesterase epsilon-1 isoform X1 [K05860; EC 3.1.4.11]
* CTTN (105867508): src substrate cortactin isoform X1 [K06106]
* HCLS1 (105879900): hematopoietic lineage cell-specific protein [K06106]
* PTCH1 (105862135): protein patched homolog 1 [K06225]
* SMO (105884856): smoothened homolog isoform X1 [K06226]
* COL1A2 (105867267): collagen alpha-2(I) chain [K06236]
* COL1A1 (105885109): collagen alpha-1(I) chain [K06236]
* VTN (105857932): vitronectin [K06251]
* HSPG2 (105873615): basement membrane-specific heparan sulfate proteoglycan core protein [K06255]
* CD44 (105866198): CD44 antigen [K06256]
* SDC1 (105884037): syndecan-1 isoform X1 [K06257]
* 105856600: serine\/threonine-protein phosphatase PP1-gamma catalytic subunit [K06269; EC 3.1.3.16]
* PPP1CA (105867474): serine/threonine-protein phosphatase PP1-alpha catalytic subunit [K06269; EC 3.1.3.16]
* 105868044: serine\/threonine-protein phosphatase PP1-gamma catalytic subunit B-like [K06269; EC 3.1.3.16]
* PPP1CC (105880930): LOW QUALITY PROTEIN: serine/threonine-protein phosphatase PP1-gamma catalytic subunit [K06269; EC 3.1.3.16]
* PPP1CB (105884438): serine/threonine-protein phosphatase PP1-beta catalytic subunit [K06269; EC 3.1.3.16]
* PPP1R12A (105863369): protein phosphatase 1 regulatory subunit 12A isoform X1 [K06270]
* PDPK1 (105859676): 3-phosphoinositide-dependent protein kinase 1 isoform X1 [K06276; EC 2.7.11.1]
* CAV1 (105869367): caveolin-1 isoform X1 [K06278]
* ITGA2 (105857786): integrin alpha-2 isoform X1 [K06481]
* ITGA5 (105871251): integrin alpha-5 [K06484]
* ITGAV (105879310): integrin alpha-V isoform X1 [K06487]
* ITGB3 (105863671): integrin beta-3 [K06493]
* CD63 (105864834): CD63 antigen [K06497]
* ITGB5 (105879856): integrin beta-5 isoform X1 [K06588]
* CDKN1A (105861439): cyclin-dependent kinase inhibitor 1 [K06625]
* MDM2 (105884627): LOW QUALITY PROTEIN: E3 ubiquitin-protein ligase Mdm2 [K06643; EC 2.3.2.27]
* MTOR (105886039): serine/threonine-protein kinase mTOR isoform X1 [K07203; EC 2.7.11.1]
* PTPN11 (105878675): tyrosine-protein phosphatase non-receptor type 11 isoform X1 [K07293; EC 3.1.3.48]
* ARHGEF12 (105875996): rho guanine nucleotide exchange factor 12 isoform X1 [K07532]
* KRAS (105857286): GTPase KRas isoform X1 [K07827]
* NRAS (105878710): GTPase NRas [K07828]
* RRAS (105865643): ras-related protein R-Ras isoform X1 [K07829]
* RRAS2 (105880000): ras-related protein R-Ras2 [K07830]
* MRAS (105862669): ras-related protein M-Ras isoform X1 [K07831]
* HPSE (105872605): heparanase [K07964; EC 3.2.1.166]
* HPSE2 (105873280): heparanase 2 [K07965; EC 3.2.1.-]
* EZR (105868598): ezrin isoform X1 [K08007]
* GPC1 (105866410): glypican 1 [K08107]
* GPC3 (105871443): glypican 3 [K08109]
* LUM (105865373): lumican [K08122]
* HIF1A (105878319): hypoxia-inducible factor 1-alpha isoform X1 [K08268]
* HBEGF (105862636): proheparin-binding EGF-like growth factor [K08523]
* ESR1 (105858071): estrogen receptor [K08550]
* ARAF (105862190): serine/threonine-protein kinase A-Raf isoform X1 [K08845; EC 2.7.11.1]
* TWIST2 (105866435): twist [K09069]
* TWIST1 (105880178): twist [K09069]
* TFAP4 (105859739): transcription factor AP-4 [K09108]
* ANK2 (105879485): ankyrin-2 isoform X1 [K09255]
* ANK3 (105870267): ankyrin-3 isoform X1 [K09259]
* HOXD10 (105865082): homrobox protein Hox-D10 [K09295]
* HSPB2 (105862941): heat shock protein beta-2 [K09543]
* GAB1 (105881860): GRB2-associated-binding protein 1 isoform X1 [K09593]
* TLR2 (105881794): toll-like receptor 2 [K10159]
* TLR4 (105873668): toll-like receptor 4 isoform X1 [K10160]
* NANOG (105878281): homeobox protein Nanog [K10164]
* ANK1 (105878180): ankyrin-1 [K10380]
* SHH (105883225): sonic hedgehog protein [K11988]
* IHH (105857715): indian hedgehog [K11989]
* PPP1R12B (105860003): protein phosphatase 1 regulatory subunit 12B isoform X1 [K12329]
* ARHGEF1 (105867983): rho guanine nucleotide exchange factor 1 isoform X1 [K12330]
* FRS2 (105884632): fibroblast growth factor receptor substrate 2 isoform X1 [K12461]
* DDX5 (105861652): ATP-dependent RNA helicase DDX5/DBP2 [K12823; EC 5.6.2.7]
* CAV2 (105869365): caveolin-2 [K12958]
* CAV3 (105869098): caveolin-3 [K12959]
* TGFB1 (105869115): transforming growth factor beta-1 isoform X1 [K13375]
* TGFB2 (105868760): transforming growth factor beta-2 isoform X1 [K13376]
* IGF2 (105859821): insulin-like growth factor II [K13769]
* SDC4 (105879812): syndecan 4 [K16338]
* IQGAP1 (105870594): ras GTPase-activating-like protein IQGAP1 isoform X1 [K16848]
* THBS1 (105872421): thrombospondin-1 [K16857]
* PDCD4 (105874964): programmed cell death protein 4 [K16865]
* TIMP3 (105875634): metalloproteinase inhibitor 3 [K16866]
* NUDT16L1 (105859666): NUDT16-like protein 1 [K16867]
* ROCK2 (105880217): rho-associated protein kinase 2 isoform X1 [K17388; EC 2.7.11.39]
* PPP1R12C (105877190): protein phosphatase 1 regulatory subunit 12C isoform X1 [K17457]
* FGF2 (105882072): LOW QUALITY PROTEIN: fibroblast growth factor 2 [K18497]
* PRKCB (105879718): protein kinase C beta type isoform X1 [K19662; EC 2.7.11.13]
* PRKCG (105874723): protein kinase C gamma type [K19663; EC 2.7.11.13]

Name of this pathway: Proteoglycans in cancer - Microcebus murinus (gray mouse lemur)
KEGG pathway mmur05205
Class: Human Diseases > Cancer: overview

Many proteoglycans (PGs) in the tumor microenvironment have been shown to be key macromolecules that contribute to biology of various types of cancer including proliferation, adhesion, angiogenesis and metastasis, affecting tumor progress. The four main types of proteoglycans include hyaluronan (HA), which does not occur as a PG but in free form, heparan sulfate proteoglycans (HSPGs), chondroitin sulfate proteoglycans (CSPGs), dematan sulfate proteoglycans (DSPG) and keratan sulfate proteoglycans (KSPGs). Among these proteoglycans such as HA, acting with CD44, promotes tumor cell growth and migration, whereas other proteoglycans such as syndecans (-1~-4), glypican (-1, -3) and perlecan may interact with growth factors, cytokines, morphogens and enzymes through HS chains, also leading to tumor growth and invasion. In contrast, some of the small leucine-rich proteolgycans, such as decorin and lumican, can function as tumor repressors, and modulate the signaling pathways by the interaction of their core proteins and multiple receptors.
